A KEGG organism pathway
Organism: Devosia algicola (Prokaryotes > Bacteria > Alphaproteobacteria > Devosia)
Projected from a reference pathway through KEGG orthologs, so not all of it need apply to this organism.

## Reactions
- Pyruvate + Thiamin diphosphate => 2-(alpha-Hydroxyethyl)thiamine diphosphate. Pyruvate + Thiamin diphosphate <=> 2-(alpha-Hydroxyethyl)thiamine diphosphate + CO2 (R00014, EC 1.2.4.1). Catalysed by pyruvate dehydrogenase E1 component subunit alpha: pdhA (PSQ19_04075).
- 2-(alpha-Hydroxyethyl)thiamine diphosphate + Enzyme N6-(lipoyl)lysine <=> [Dihydrolipoyllysine-residue acetyltransferase] S-acetyldihydrolipoyllysine + Thiamin diphosphate (R03270, EC 1.2.4.1). Catalysed by pyruvate dehydrogenase E1 component subunit alpha: pdhA.
- Enzyme N6-(dihydrolipoyl)lysine <=> Enzyme N6-(lipoyl)lysine. Enzyme N6-(dihydrolipoyl)lysine + NAD+ <=> Enzyme N6-(lipoyl)lysine + NADH + H+ (R07618, EC 1.8.1.4). Catalysed by dihydrolipoyl dehydrogenase: lpdA (PSQ19_12940).
- Pyruvate <=> Phosphoenolpyruvate. ATP + Pyruvate + Orthophosphate <=> AMP + Phosphoenolpyruvate + Diphosphate (R00206, EC 2.7.9.1). Catalysed by pyruvate, orthophosphate dikinase: PSQ19_08565.
- Phosphoenolpyruvate => Pyruvate. ATP + Pyruvate <=> ADP + Phosphoenolpyruvate (R00200, EC 2.7.1.40). Catalysed by pyruvate kinase: pyk (PSQ19_09985).
- Acetate <=> Acetyl adenylate. ATP + Acetate <=> Diphosphate + Acetyl adenylate (R00316, EC 6.2.1.1). Catalysed by acetyl-CoA synthetase: PSQ19_01260, acs (PSQ19_07030).
- Acetyl adenylate <=> Acetyl-CoA. Acetyl adenylate + CoA <=> AMP + Acetyl-CoA (R00236, EC 6.2.1.1). Catalysed by acetyl-CoA synthetase: PSQ19_01260, acs.
- Acetyl-CoA => Acetoacetyl-CoA. 2 Acetyl-CoA <=> CoA + Acetoacetyl-CoA (R00238, EC 2.3.1.9). Catalysed by acetyl-CoA C-acetyltransferase: PSQ19_01275, PSQ19_10030, PSQ19_16125.
- Acetyl-CoA => (S)-Malate. (S)-Malate + CoA <=> Acetyl-CoA + H2O + Glyoxylate (R00472, EC 2.3.3.9). Catalysed by malate synthase: PSQ19_08955.
- Acetyl-CoA => Malonyl-CoA. ATP + Acetyl-CoA + HCO3- <=> ADP + Orthophosphate + Malonyl-CoA (R00742, EC 6.4.1.2). Catalysed by acetyl-CoA carboxylase carboxyl transferase subunit alpha: PSQ19_11315; acetyl-CoA carboxylase carboxyl transferase subunit beta: accD (PSQ19_14905); acetyl-CoA carboxylase biotin carboxyl carrier protein: accB (PSQ19_04850).
- Acetyl-CoA => alpha-Isopropylmalate. alpha-Isopropylmalate + CoA <=> Acetyl-CoA + 3-Methyl-2-oxobutanoic acid + H2O (R01213, EC 2.3.3.13). Catalysed by 2-isopropylmalate synthase: cimA (PSQ19_00845), PSQ19_07060.
- (R)-Lactate => Pyruvate. (R)-Lactate + Acceptor <=> Pyruvate + Reduced acceptor (R00297, EC 1.1.99.6). Catalysed by D-lactate dehydrogenase: PSQ19_13520.
- Phosphoenolpyruvate => Pyruvate. Nucleoside triphosphate + Pyruvate <=> NDP + Phosphoenolpyruvate (R02320, EC 2.7.1.40). Catalysed by pyruvate kinase: pyk.
- (S)-Malate <=> Fumarate. (S)-Malate <=> Fumarate + H2O (R01082, EC 4.2.1.2). Catalysed by fumarate hydratase, class II: fumC (PSQ19_11740).
- (S)-Lactate => Pyruvate. (S)-Lactate + 2 Ferricytochrome c <=> Pyruvate + 2 Ferrocytochrome c + 2 H+ (R00196, EC 1.1.2.3). Catalysed by L-lactate dehydrogenase (cytochrome): PSQ19_10325.
- (R)-S-Lactoylglutathione => (R)-Lactate. (R)-S-Lactoylglutathione + H2O <=> Glutathione + (R)-Lactate (R01736, EC 3.1.2.6). Catalysed by hydroxyacylglutathione hydrolase: gloB (PSQ19_11685).
- Methylglyoxal => Pyruvate. Methylglyoxal + NAD+ + H2O <=> Pyruvate + NADH + H+ (R00203, EC 1.2.1.22). Catalysed by lactaldehyde dehydrogenase / glycolaldehyde dehydrogenase: PSQ19_08000.
- (S)-Lactaldehyde => (S)-Lactate. (S)-Lactaldehyde + NAD+ + H2O <=> (S)-Lactate + NADH + H+ (R01446, EC 1.2.1.22). Catalysed by lactaldehyde dehydrogenase / glycolaldehyde dehydrogenase: PSQ19_08000.

## Other genes on the map
- PSQ19_16710: glyoxylate/hydroxypyruvate reductase

Name of this pathway: Pyruvate metabolism - Devosia algicola
KEGG pathway dag00620
Class: Metabolism > Carbohydrate metabolism
